# RNA processing > mRNA modification > Cleavage and Polyadenylation Specificity Factor (CPSF) complex > component *(CPSF100/Ydh1)

Organism: Solanum tuberosum
Source: MapMan bin assignment (Mercator4 v7, UniTato)

Genes assigned to this bin (1):
- Soltu.DM.03G017880

Identifier: 15.4.3.2
Parent bin: RNA processing > mRNA modification > Cleavage and Polyadenylation Specificity Factor (CPSF) complex
